# Vesicle trafficking > Golgi-ER retrograde trafficking > vesicle tethering > COG tethering complex > component COG6

Organism: Aegilops tauschii
Source: MapMan bin assignment (PLAZA 5.0)

Genes assigned to this bin (2):
- AET4Gv20596900
- AET4Gv20618600

Identifier: 22.2.3.1.6
Parent bin: Vesicle trafficking > Golgi-ER retrograde trafficking > vesicle tethering > COG tethering complex
